Organism: Caldicellulosiruptor saccharolyticus DSM 8903. Proteins placed by automatic annotation (unreviewed entries).

Member. Genes: Csac_1542 (A4XJQ0)
  C-terminal L-cysteinyl-[HypE protein] + carbamoyl phosphate + ATP + H2O = C-terminal S-carboxamide-L-cysteinyl-[HypE protein] + AMP + phosphate + diphosphate + H(+) [RHEA:55636]

Pathway: [NiFe] hydrogenase maturation (protein modification) in Caldicellulosiruptor saccharolyticus DSM 8903.
